Lipoprotein biosynthesis (N-acyl transfer) in Actinoplanes octamycinicus

Class: Protein modification. Proteins placed by automatic annotation (unreviewed entries).

Member: apolipoprotein N-acyltransferase (EC 2.3.1.269). Genes: lnt (BJY16_004576, A0A7W7GZI7)
  N-terminal S-1,2-diacyl-sn-glyceryl-L-cysteinyl-[lipoprotein] + a glycerophospholipid = N-acyl-S-1,2-diacyl-sn-glyceryl-L-cysteinyl-[lipoprotein] + a 2-acyl-sn-glycero-3-phospholipid + H(+) [RHEA:48228]
